Entner-Doudoroff pathway in Sandaracinobacteroides saxicola

Class: Carbohydrate metabolism. Proteins placed by automatic annotation (unreviewed entries).

Member: phosphogluconate dehydratase (EC 4.2.1.12). Genes: edd (H3309_12545, A0A7G5IFP6)
  6-phospho-D-gluconate = 2-dehydro-3-deoxy-6-phospho-D-gluconate + H2O [RHEA:17277]
